Selenocompound metabolism - Sutterella wadsworthensis
KEGG pathway sws00450
Organism: Sutterella wadsworthensis (Prokaryotes > Bacteria > Betaproteobacteria > Sutterella)
Derived from the reference map by orthology, which does not show that the pathway is active here.
Class: Metabolism > Metabolism of other amino acids

[Reactions]
  L-Selenocystathionine => Selenohomocysteine. L-Selenocystathionine + H2O <=> Selenohomocysteine + Ammonia + Pyruvate (R04941, EC 4.4.1.13). Catalysed by cysteine-S-conjugate beta-lyase: I6J16_04615, metC (I6J16_07415); cysteine-S-conjugate beta-lyase: I6J16_04610, I6J16_05905.
  L-Selenomethionine => Selenomethionyl-tRNA(Met). ATP + L-Selenomethionine + tRNA(Met) <=> AMP + Diphosphate + Selenomethionyl-tRNA(Met) (R04773, EC 6.1.1.10). Catalysed by methionyl-tRNA synthetase: metG (I6J16_11535).
  Selenite => Hydrogen selenide. Hydrogen selenide + 3 NADP+ + 3 H2O <=> Selenite + 3 NADPH + 5 H+ (R03596, EC 1.8.1.9). Catalysed by thioredoxin reductase (NADPH): I6J16_11550.
  Methylselenic acid => Methaneselenol. 2 NADPH + 2 H+ + Methylselenic acid <=> 2 NADP+ + 2 H2O + Methaneselenol (R09372, EC 1.8.1.9). Catalysed by thioredoxin reductase (NADPH): I6J16_11550.
